Target: MRPL53
Organism: Homo sapiens
Evidence: text mining, prediction, high-throughput screens or automatic expansion of pathway diagrams; not curated as such by hand
Identifier: Q96EL3
Protein name: Large ribosomal subunit protein mL53

Text-mined or predicted regulation:
- Transcription factors without a cited paper, each regulates transcription of MRPL53: GABPA [ENCODE-proximal]; NR2C2 [ENCODE-proximal, ReMap, DoRothEA confidence D]